Organism: Zea mays NC358
Source: MaizeGDB_E2P2_NC358 E2P2 pathway table (computationally predicted pathway/genome database)

Steps:
1. L-homomethionine + 2 dioxygen + 2 reduced [NADPH-hemoprotein reductase] => (E)-4-(methylthio)-butanaldoxime + CO2 + 3 H2O + 2 oxidized [NADPH-hemoprotein reductase] (EC 1.14.14)
   no enzyme is linked to this step in the database
2. (E)-4-(methylthio)-butanaldoxime + dioxygen + a reduced [NADPH-hemoprotein reductase] => 1-aci-nitro-4-(methylsulfanyl)butane + H2O + an oxidized [NADPH-hemoprotein reductase]
   no enzyme is linked to this step in the database
3. 1-aci-nitro-4-(methylsulfanyl)butane + glutathione => (E)-1-(glutathion-S-yl)-N-hydroxy-ω-(methylsulfanyl)butan-1-imine + H2O (spontaneous)
4. (E)-1-(glutathion-S-yl)-N-hydroxy-ω-(methylsulfanyl)butan-1-imine + H2O => (E)-1-(L-cysteinylglycin-S-yl)-N-hydroxy-ω-(methylsulfanyl)butan-1-imine + L-glutamate (EC 3.4.19.16)
   enzyme: glucosinolate gamma-glutamyl hydrolase, encoded by Zm00037ab053650, Zm00037ab099630, Zm00037ab208820, Zm00037ab219450
5. (E)-1-(L-cysteinylglycin-S-yl)-N-hydroxy-ω-(methylsulfanyl)butan-1-imine + H2O => 4-(methylthio)butyl-thiohydroximate + L-seryl-glycine (EC 4.4.1)
   no enzyme is linked to this step in the database
6. UDP-α-D-glucose + 4-(methylthio)butyl-thiohydroximate => H+ + 3-(methylthio)propyl-desulfoglucosinolate + UDP (EC 2.4.1.195)
   no enzyme is linked to this step in the database
7. 3-(methylthio)propyl-desulfoglucosinolate + 3'-phosphoadenylyl-sulfate => adenosine 3',5'-bisphosphate + H+ + glucoiberverin (EC 2.8.2)
   enzyme: enzyme, encoded by Zm00037ab053450
8. glucoiberverin + dioxygen + NADPH + H+ => glucoiberin + NADP+ + H2O (EC 1.14.13.237)
   enzyme: aliphatic glucosinolate S-oxygenase, encoded by Zm00037ab000430, Zm00037ab023090, Zm00037ab302940, Zm00037ab302960
9. glucoiberin + dioxygen + H2O => 3-hydroxypropyl-glucosinolate + methanesulfonate + H+ (EC 1.14.11)
   no enzyme is linked to this step in the database
10. 3-hydroxypropyl-glucosinolate + sinapoyl-CoA => 3-sinapoyloxypropylglucosinolate + coenzyme A
   no enzyme is linked to this step in the database
11. 3-hydroxypropyl-glucosinolate + benzoyl-CoA => glucomalcommin + coenzyme A
   no enzyme is linked to this step in the database
   follows step 9
12. glucoiberin + dioxygen => H+ + sinigrin + methanesulfonate (EC 1.14.11)
   no enzyme is linked to this step in the database
   follows step 8

Genes (9): Zm00037ab053650, Zm00037ab099630, Zm00037ab208820, Zm00037ab219450, Zm00037ab053450, Zm00037ab000430, Zm00037ab023090, Zm00037ab302940, Zm00037ab302960

This is the pathway glucosinolate biosynthesis from homomethionine

Identifier: PWY-1187
Pathway class: Glucosinolate Biosynthesis
Linked pathways: L-homomethionine -> L-homomethionine biosynthesis
Evidence in the reference record: experimental
References: PMID 12049923, 11402209, 19483696, 20303821, 12970475

Summary (from the reference record of this pathway):
Glucosinolates are nitrogen and sulfur containing secondary metabolites found mainly in the order Capparales, which includes crop plants such as oilseed rape, and the model plant Arabidopsis of the Brassicaceae family. Glucosinolates play an important role in plant defense. They also give the typical sharp taste and odor to many members of the Brassicaceae family such as mustard. Glucosinolates are derived from amino acids including methionine, phenylalanine and tyrosine, or tryptophan and are grouped into aliphatic, aromatic, and indolic glucosinolates, respectively. Most of our knowledge on glucosinolate metabolism came from studies in Arabidopsis. Arabidopsis accumulates over 30 different glucosinolates, of which the majority are aliphatic glucosinolates derived from chain elongated methionine (range from homomethionine to hexahomomethionine). The profile of these glucosinolates varies a lot among Arabidopsis ecotypes, a result of allelic variation of the genes involved in glucosinolate biosynthesis. The depicted pathway only illustrates one example of methionine-derived glucosinolates, specifically homomethione-derived (example here is a C3 glucosinolate; C3 referring to the number of methylene groups in the side chain). It should be noted that chain-elongated methiones are converted to their corresponding glucosinolates in a similar fashion. The conversion of aldoxime to thiohydroximate in glucosinolate biosynthesis involves the incorporation of reduced sulfur. Cysteine was previously suggested to be the sulfur-donor. Recent evidence indicates, however, glutathione is more likely to be the sulfur-donating molecule [PMID 19483696].
